EMBL GEMs Sphingomonas indica Dd16: Transport
Organism: Sphingomonas indica Dd16
37 reactions and 13 genes.
The model file names no subsystems; reactions are grouped by the subsystem or pathway that their identifiers have in BiGG, VMH, KEGG or MetaCyc, so a group may be only a fragment of its pathway.

reaction | equation | compartment | EC | gene rule | PMID
2PGLYCt6: 2 Phosphoglycolate transport inout via proton symport | H+ [extracellular space] + 2-Phosphoglycolate [extracellular space] <-> 2-Phosphoglycolate [cytosol] + H+ [cytosol] | several | - | - | -
AGMPTRCtpp: Agmatine/putrescine antiporter (periplasm) | Putrescine [cytosol] + Agmatine [periplasm] <-> Agmatine [cytosol] + Putrescine [periplasm] | several | - | - | -
ARBt2r: L-arabinose transport via proton symport | L-Arabinose [extracellular space] + H+ [extracellular space] <-> L-Arabinose [cytosol] + H+ [cytosol] | several | - | - | -
ASPt2r: L aspartate reversible transport via proton symport | L-Aspartate [extracellular space] + H+ [extracellular space] <-> L-Aspartate [cytosol] + H+ [cytosol] | several | - | WP_085219015.1 | -
CD2t4: Cadminum transport out via antiport | Cadmium [cytosol] + H+ [extracellular space] + Potassium [extracellular space] -> H+ [cytosol] + Potassium [cytosol] + Cadmium [extracellular space] | several | - | WP_085218298.1 | -
CITt12: Citrate transport in via Ni complex | Citrate [extracellular space] + H+ [extracellular space] + Nickel [extracellular space] -> Citrate [cytosol] + H+ [cytosol] + Nickel [cytosol] | several | - | - | -
CITt13: Citrate transport in via Co complex | Citrate [extracellular space] + Co2+ [extracellular space] + H+ [extracellular space] -> Citrate [cytosol] + Co2+ [cytosol] + H+ [cytosol] | several | - | - | -
DALAt2r: D-alanine transport via proton symport | D-Alanine [extracellular space] + H+ [extracellular space] <-> D-Alanine [cytosol] + H+ [cytosol] | several | - | WP_085218299.1 | -
DSERt2: D-serine transport via proton symport | H+ [extracellular space] + D-Serine [extracellular space] <-> H+ [cytosol] + D-Serine [cytosol] | several | - | WP_085218299.1 | -
FE2abc: Iron (II) transport via ABC system | ATP [cytosol] + H2O [cytosol] + Fe2+ [extracellular space] -> ADP [cytosol] + Fe2+ [cytosol] + H+ [cytosol] + Phosphate [cytosol] | several | - | WP_085217974.1 or WP_085218809.1 | -
FRUpts: D-fructose transport via PEP:Pyr PTS | Phosphoenolpyruvate [cytosol] + D-Fructose [extracellular space] -> D-Fructose 1-phosphate [cytosol] + Pyruvate [cytosol] | several | - | WP_085217887.1 | -
FUMt2r: Fumarate reversible transport via symport | Fumarate [extracellular space] + H+ [extracellular space] <-> Fumarate [cytosol] + H+ [cytosol] | several | - | WP_085219015.1 | -
G1Pt6_2: Glucose 1 phosphate transport via phosphate antiport | 2 Phosphate [cytosol] + D-Glucose 1-phosphate [extracellular space] -> D-Glucose 1-phosphate [cytosol] + 2 Phosphate [extracellular space] | several | - | - | -
GALURt2r: D-galacturonate transport via proton symport, reversible | D-Galacturonate [extracellular space] + H+ [extracellular space] <-> D-Galacturonate [cytosol] + H+ [cytosol] | several | - | WP_085217712.1 | -
GLCURt2r: D-glucuronate transport via proton symport, reversible | D-Glucuronate [extracellular space] + H+ [extracellular space] <-> D-Glucuronate [cytosol] + H+ [cytosol] | several | - | WP_085217712.1 | -
GLUt2r: L glutamate transport via proton symport  reversible | L-Glutamate [extracellular space] + H+ [extracellular space] <-> L-Glutamate [cytosol] + H+ [cytosol] | several | - | WP_085219015.1 | -
GLUt4: Na+/glutamate symport | L-Glutamate [extracellular space] + Sodium [extracellular space] -> L-Glutamate [cytosol] + Sodium [cytosol] | several | - | WP_085219015.1 | -
GLYBt2r: Glycine betaine transport via proton symport, reversible | Glycine betaine [extracellular space] + H+ [extracellular space] <-> Glycine betaine [cytosol] + H+ [cytosol] | several | - | - | -
HDCAt2pp: Hexadecanoate transport via proton symport | H+ [periplasm] + Hexadecanoate (n-C16:0) [periplasm] -> H+ [cytosol] + Hexadecanoate (n-C16:0) [cytosol] | several | - | WP_085218331.1 | -
HEXSabc: Hexanesulfonate transport via ABC system | ATP [cytosol] + H2O [cytosol] + Hexanesulfonate [extracellular space] -> ADP [cytosol] + H+ [cytosol] + Phosphate [cytosol] + Hexanesulfonate [cytosol] | several | - | - | -
ID3ACALDt: Indoleacetaldehyde transport  extracellular | Indole 3 acetaldehyde [cytosol] <-> Indole 3 acetaldehyde [extracellular space] | several | - | - | -
LEUt4rpp: L-leucine transport in via sodium symport | L-Leucine [periplasm] + Sodium [periplasm] <-> L-Leucine [cytosol] + Sodium [cytosol] | several | - | - | -
MALt2r: L malate reversible transport via proton symport | H+ [extracellular space] + L-Malate [extracellular space] <-> H+ [cytosol] + L-Malate [cytosol] | several | - | WP_085219015.1 | -
MALtpp: Malate transport via diffusion (periplasm to cytosol) | H+ [periplasm] + L-Malate [periplasm] <-> H+ [cytosol] + L-Malate [cytosol] | several | - | - | -
MAN6Pt6: MAN6P transport inout via proton symport | H+ [extracellular space] + D-Mannose 6-phosphate [extracellular space] <-> H+ [cytosol] + D-Mannose 6-phosphate [cytosol] | several | - | - | -
MGt5: Magnesium transport in/out via permease (no H+) | Magnesium [extracellular space] -> Magnesium [cytosol] | several | - | WP_085217840.1 or WP_085218005.1 | -
MNt2: Manganese transport in via proton symport | H+ [extracellular space] + Mn2+ [extracellular space] -> H+ [cytosol] + Mn2+ [cytosol] | several | - | WP_085218515.1 | -
NAt3_2: Sodium proton antiporter (H:NA is 2) | Sodium [cytosol] + 2 H+ [extracellular space] -> 2 H+ [cytosol] + Sodium [extracellular space] | several | - | WP_085217671.1 | -
OAO5t3pp: O-antigen unit (O5) translocase | H+ [periplasm] + Undecaprenyl diphosphate galactose-rhamnose-mannose-abequose-acetyl [cytosol] -> H+ [cytosol] + Undecaprenyl diphosphate galactose-rhamnose-mannose-abequose-acetyl [periplasm] | several | - | - | -
OAO5t3ex: O-antigen unit (O5) translocase | Undecaprenyl diphosphate galactose-rhamnose-mannose-abequose-acetyl [periplasm] -> Undecaprenyl diphosphate galactose-rhamnose-mannose-abequose-acetyl [extracellular space] | several | - | - | -
PACt2r | H+ [extracellular space] + Phenylacetic acid [extracellular space] <-> H+ [cytosol] + Phenylacetic acid [cytosol] | several | - | - | -
PHEt2r: L phenylalanine reversible transport via proton symport | H+ [extracellular space] + L-Phenylalanine [extracellular space] <-> H+ [cytosol] + L-Phenylalanine [cytosol] | several | - | - | -
PIabc: Phosphate transport via ABC system | ATP [cytosol] + H2O [cytosol] + Phosphate [extracellular space] -> ADP [cytosol] + H+ [cytosol] + 2 Phosphate [cytosol] | several | 3.6.3.27 | WP_085219683.1 | -
SPMDabc: Spermidine transport via ABC system | ATP [cytosol] + H2O [cytosol] + Spermidine [extracellular space] -> ADP [cytosol] + H+ [cytosol] + Phosphate [cytosol] + Spermidine [cytosol] | several | 3.6.3.31 | - | -
St: Sulfur diffusion | Sulfur [extracellular space] <-> Sulfur [cytosol] | several | - | none (spontaneous) | -
CITt15: Citrate transport in via Zn complex | Citrate [extracellular space] + H+ [extracellular space] + Zinc [extracellular space] -> Citrate [cytosol] + H+ [cytosol] + Zinc [cytosol] | several | - | - | -
ZN2t4: Zinc transport out via antiport | Zinc [cytosol] + H+ [extracellular space] + Potassium [extracellular space] -> H+ [cytosol] + Potassium [cytosol] + Zinc [extracellular space] | several | - | WP_085218298.1 | -

Genes: WP_085219015.1, WP_085218298.1, WP_085218299.1, WP_085217974.1, WP_085218809.1, WP_085217887.1, WP_085217712.1, WP_085218331.1, WP_085217840.1, WP_085218005.1, WP_085218515.1, WP_085217671.1, WP_085219683.1